# GABAergic synapse - Meriones unguiculatus (Mongolian gerbil)
KEGG pathway mun04727
Organism: Meriones unguiculatus (Mongolian gerbil) (Eukaryotes > Animals > Mammals > Rodents)
Genes are placed on KEGG's reference pathway by orthology. The organism may not use every step.
Class: Organismal Systems > Nervous system

Gamma aminobutyric acid (GABA) is the most abundant inhibitory neurotransmitter in the mammalian central nervous system (CNS). When released in the synaptic cleft, GABA binds to three major classes of receptors: GABAA, GABAB, and GABAC receptors. GABAA and GABAC receptors are ionotropic and mediate fast GABA responses by triggering chloride channel openings, while GABAB receptors are metabotropic and mediate slower GABA responses by activating G-proteins and influencing second messenger systems. GABAA receptors, the major sites for fast inhibitory neurotransmission in the CNS, are regulated by phosphorylation mechanisms, affecting both their functional properties and their cell surface mobility and trafficking. GABA release by the presynaptic terminal is negatively regulated by GABAB autoreceptors, and is cleared from the extracellular space by GABA transporters (GATs) located either on the presynaptic terminal or neighboring glial cells.

Interactions and regulation (reference wiring, genes placed by orthology)
- Trak2 binds Gabra6 group (Gabra6, Gabra1, Gabra5, Gabra4, Gabra2, Gabra3, Gabrb3, Gabrb2, Gabrb1, Gabrd, Gabre, Gabrg1, Gabrg2, Gabrg3, Gabrp).
- Gabra6 group binds Plcl1.
- Gabra6 group binds Hap1.
- Gabarapl2 group (Gabarapl2, Gabarap, Gabarapl1, 110548318 [GABARAP]) binds Gabra6 group.
- Gabra6 group binds Nsf.
- 4-Aminobutanoate activates Gabbr2/Gabbr1, Gabra6 group and Gabrr1/Gabrr2/Gabrr3.
- Gabbr2/Gabbr1 activates Gnai1 group (Gnai1, Gnai3, Gnai2, Gnao1, Gnb1, Gnb2, Gnb3, Gnb4, Gnb5, Gng2, Gng3, Gng4, Gng5, Gng7, Gng8, Gng10, Gng11, Gng14, Gng12, Gng13, Gngt1, Gngt2).
- Gnai1 group inhibits Adcy1 group (Adcy1, Adcy2, Adcy3, Adcy4, Adcy5, Adcy6, Adcy7, Adcy8, Adcy9) and Cacna1a/Cacna1b.
- Adcy1 group activates 3',5'-Cyclic AMP.
- 3',5'-Cyclic AMP activates Prkaca/Prkacb.
- Gabra6 group binds Gphn.
- Gnai1 group activates Kcnj6.
- Gnai1 group inhibits Cacna1a group (Cacna1a, Cacna1b, Cacna1c, Cacna1d, Cacna1f, Cacna1s).

Genes
- Gnai1 (110539607): guanine nucleotide-binding protein G(i) subunit alpha-1 [K04630]
- Gng5 (110540240): guanine nucleotide-binding protein G(I)/G(S)/G(O) subunit gamma-5 [K04542]
- Gabrg1 (110541160): gamma-aminobutyric acid receptor subunit gamma-1 [K05186]
- Cacna1c (110541273): voltage-dependent L-type calcium channel subunit alpha-1C isoform X1 [K04850]
- Gabra6 (110541491): gamma-aminobutyric acid receptor subunit alpha-6 isoform X1 [K05175]
- Gabre (110542528): gamma-aminobutyric acid receptor subunit epsilon isoform X1 [K05185]
- Gnb5 (110545481): guanine nucleotide-binding protein subunit beta-5 [K04539]
- Gnai3 (110545517): guanine nucleotide-binding protein G(i) subunit alpha-3 [K04630]
- Nsf (110545640): vesicle-fusing ATPase isoform X1 [K06027; EC 3.6.4.6]
- Gng14 (110545821): putative guanine nucleotide-binding protein G(I)/G(S)/G(O) subunit gamma-14 [K04347]
- Cacna1a (110545836): voltage-dependent P/Q-type calcium channel subunit alpha-1A isoform X1 [K04344]
- Prkaca (110545842): cAMP-dependent protein kinase catalytic subunit alpha isoform X1 [K04345; EC 2.7.11.11]
- Adcy9 (110545944): adenylate cyclase type 9 isoform X1 [K08049; EC 4.6.1.1]
- Slc6a13 (110546058): sodium- and chloride-dependent GABA transporter 2 isoform X2 [K05046]
- 110546069: sodium- and chloride-dependent betaine transporter isoform X1 [K05045]
- Slc38a1 (110546171): sodium-coupled neutral amino acid symporter 1 [K14990]
- Slc38a2 (110546176): sodium-coupled neutral amino acid symporter 2 isoform X1 [K14207]
- Glul (110546187): glutamine synthetase [K01915; EC 6.3.1.2]
- Adcy5 (110547229): adenylate cyclase type 5 [K08045; EC 4.6.1.1]
- Gabrr1 (110547374): gamma-aminobutyric acid receptor subunit rho-1 isoform X2 [K05190]
- Gabrr2 (110547376): gamma-aminobutyric acid receptor subunit rho-2 [K05190]
- Cacna1d (110547567): voltage-dependent L-type calcium channel subunit alpha-1D isoform X1 [K04851]
- 110548318: gamma-aminobutyric acid receptor-associated protein-like 2 [K08341]
- Cacna1s (110548425): LOW QUALITY PROTEIN: voltage-dependent L-type calcium channel subunit alpha-1S [K04857]
- Gnb3 (110548560): guanine nucleotide-binding protein G(I)/G(S)/G(T) subunit beta-3 [K07825]
- Gng13 (110548730): guanine nucleotide-binding protein G(I)/G(S)/G(O) subunit gamma-13 [K04547]
- Slc6a1 (110548920): sodium- and chloride-dependent GABA transporter 1 [K05034]
- Slc6a11 (110548942): sodium- and chloride-dependent GABA transporter 3 [K05044]
- Gls2 (110548970): glutaminase liver isoform, mitochondrial isoform X3 [K01425; EC 3.5.1.2]
- Slc12a5 (110549296): solute carrier family 12 member 5 isoform X3 [K23967]
- Gad1 (110549838): glutamate decarboxylase 1 [K01580; EC 4.1.1.15]
- Adcy2 (110550962): adenylate cyclase type 2 isoform X1 [K08042; EC 4.6.1.1]
- Gabbr2 (110551130): gamma-aminobutyric acid type B receptor subunit 2 [K04615]
- Gls (110552022): glutaminase kidney isoform, mitochondrial isoform X1 [K01425; EC 3.5.1.2]
- Gng8 (110552633): guanine nucleotide-binding protein G(I)/G(S)/G(O) subunit gamma-8 [K04544]
- Abat (110553199): 4-aminobutyrate aminotransferase, mitochondrial [K13524; EC 2.6.1.19, 2.6.1.22]
- Gngt2 (110553430): guanine nucleotide-binding protein G(I)/G(S)/G(O) subunit gamma-T2 [K04549]
- Gabarapl2 (110554748): gamma-aminobutyric acid receptor-associated protein-like 2 [K08341]
- Prkacb (110555016): cAMP-dependent protein kinase catalytic subunit beta isoform X1 [K04345; EC 2.7.11.11]
- Gabra1 (110555027): gamma-aminobutyric acid receptor subunit alpha-1 [K05175]
- Gabarap (110555154): gamma-aminobutyric acid receptor-associated protein [K08341]
- Adcy1 (110555169): adenylate cyclase type 1 [K08041; EC 4.6.1.1]
- Adcy3 (110555185): adenylate cyclase type 3 isoform X3 [K08043; EC 4.6.1.1]
- Prkca (110555335): protein kinase C alpha type [K02677; EC 2.7.11.13]
- Gabrb3 (110555450): gamma-aminobutyric acid receptor subunit beta-3 isoform X3 [K05181]
- Gabra5 (110555457): gamma-aminobutyric acid receptor subunit alpha-5 [K05175]
- Gng7 (110555606): guanine nucleotide-binding protein G(I)/G(S)/G(O) subunit gamma-7 [K04543]
- Prkcg (110556016): protein kinase C gamma type [K19663; EC 2.7.11.13]
- Gnb4 (110556251): guanine nucleotide-binding protein subunit beta-4 [K04538]
- Adcy4 (110556521): adenylate cyclase type 4 isoform X1 [K08044; EC 4.6.1.1]
- Gnb2 (110556769): guanine nucleotide-binding protein G(I)/G(S)/G(T) subunit beta-2 [K04537]
- Plcl1 (110556959): inactive phospholipase C-like protein 1 isoform X3 [K15375]
- Gphn (110557050): gephyrin isoform X1 [K15376; EC 2.10.1.1, 2.7.7.75]
- Gabrp (110557315): gamma-aminobutyric acid receptor subunit pi [K05189]
- Gng10 (110557441): guanine nucleotide-binding protein G(I)/G(S)/G(O) subunit gamma-10 [K04545]
- Gng3 (110557460): guanine nucleotide-binding protein G(I)/G(S)/G(O) subunit gamma-3 [K04540]
- Gng2 (110557636): guanine nucleotide-binding protein G(I)/G(S)/G(O) subunit gamma-2 isoform X1 [K07826]
- Trak2 (110557656): trafficking kinesin-binding protein 2 [K15374]
- Gng4 (110558140): guanine nucleotide-binding protein G(I)/G(S)/G(O) subunit gamma-4 [K04541]
- Gng12 (110558424): guanine nucleotide-binding protein G(I)/G(S)/G(O) subunit gamma-12 [K04347]
- Adcy6 (110559444): adenylate cyclase type 6 isoform X2 [K08046; EC 4.6.1.1]
- Prkcb (110559612): protein kinase C beta type isoform X1 [K19662; EC 2.7.11.13]
- Gabarapl1 (110559712): gamma-aminobutyric acid receptor-associated protein-like 1 [K08341]
- Gnb1 (110559917): guanine nucleotide-binding protein G(I)/G(S)/G(T) subunit beta-1 [K04536]
- Gabrd (110560563): gamma-aminobutyric acid receptor subunit delta isoform X1 [K05184]
- Adcy7 (110560723): adenylate cyclase type 7 isoform X1 [K08047; EC 4.6.1.1]
- Gnao1 (110561150): guanine nucleotide-binding protein G(o) subunit alpha isoform X1 [K04534]
- Adcy8 (110561696): adenylate cyclase type 8 isoform X1 [K08048; EC 4.6.1.1]
- Cacna1f (110561910): voltage-dependent L-type calcium channel subunit alpha-1F isoform X1 [K04853]
- Gabrb2 (110562924): gamma-aminobutyric acid receptor subunit beta-2 [K05181]
- Gabra4 (110563007): gamma-aminobutyric acid receptor subunit alpha-4 isoform X1 [K05175]
- Gabrb1 (110563008): gamma-aminobutyric acid receptor subunit beta-1 [K05181]
- Gabbr1 (110563047): gamma-aminobutyric acid type B receptor subunit 1 isoform X1 [K04615]
- Cacna1b (110563057): voltage-dependent N-type calcium channel subunit alpha-1B isoform X1 [K04849]
- Gabrg2 (110563227): gamma-aminobutyric acid receptor subunit gamma-2 isoform X1 [K05186]
- Gabrr3 (110563476): gamma-aminobutyric acid receptor subunit rho-3 [K05190]
- Hap1 (110563576): huntingtin-associated protein 1 isoform X1 [K04647]
- Gnai2 (110564775): guanine nucleotide-binding protein G(i) subunit alpha-2 [K04630]
- Slc38a3 (110564785): sodium-coupled neutral amino acid transporter 3 [K13576]
- Slc38a5 (110565608): sodium-coupled neutral amino acid transporter 5 [K14992]
- Gngt1 (110565822): guanine nucleotide-binding protein G(T) subunit gamma-T1 isoform X1 [K04548]
- Gng11 (110565823): guanine nucleotide-binding protein G(I)/G(S)/G(O) subunit gamma-11 [K04546]
- Slc32a1 (110565877): vesicular inhibitory amino acid transporter [K15015]
- Gad2 (110565931): glutamate decarboxylase 2 [K01580; EC 4.1.1.15]
- Src (110566227): proto-oncogene tyrosine-protein kinase Src isoform X2 [K05704; EC 2.7.10.2]
- Gabra2 (110566282): gamma-aminobutyric acid receptor subunit alpha-2 [K05175]
- Gabrg3 (110566366): gamma-aminobutyric acid receptor subunit gamma-3 [K05186]
- Kcnj6 (110566853): G protein-activated inward rectifier potassium channel 2 isoform X1 [K05000]
- Gabra3 (132651450): gamma-aminobutyric acid receptor subunit alpha-3 [K05175]

Compounds on the reference map, across all species
L-Glutamate; 2-Oxoglutarate; Succinate; L-Glutamine; Calcium cation; Potassium cation; 4-Aminobutanoate; 3',5'-Cyclic AMP; Cl-

Related pathways
- Citrate cycle (TCA cycle); Alanine, aspartate and glutamate metabolism; Endocytosis; Synaptic vesicle cycle
